Organism: Cardamine hirsuta
Source: MapMan bin assignment (PLAZA 5.0)

Genes assigned to this bin (1):
- CARHR175610

MapMan bin: Amino acid metabolism > biosynthesis > glutamate family > glutamate-derived amino acids > proline > alternative pathway > ornithine aminotransferase
Identifier: 4.1.1.1.4.2.2
Parent bin: Amino acid metabolism > biosynthesis > glutamate family > glutamate-derived amino acids > proline > alternative pathway
